Organism: Aquitalea palustris. Proteins placed by automatic annotation (unreviewed entries).

Sub-pathway: 7,8-diaminononanoate from 8-amino-7-oxononanoate (SAM route)
Step 1 of 1: adenosylmethionine--8-amino-7-oxononanoate transaminase (EC 2.6.1.62). Genes: bioA (EAY64_09040, A0A454JJ14)
  (8S)-8-amino-7-oxononanoate + S-adenosyl-L-methionine = S-adenosyl-4-methylsulfanyl-2-oxobutanoate + (7R,8S)-7,8-diammoniononanoate [RHEA:16861]

Sub-pathway: biotin from 7,8-diaminononanoate
Step 1 of 2: dethiobiotin synthase (EC 6.3.3.3). Genes: bioD (EAY64_10635, A0A454JI22)
  (7R,8S)-7,8-diammoniononanoate + CO2 + ATP = (4R,5S)-dethiobiotin + ADP + phosphate + 3 H(+) [RHEA:15805]
Step 2 of 2: biotin synthase (EC 2.8.1.6). Genes: bioB (EAY64_01115, A0A454JNH1)
  (4R,5S)-dethiobiotin + (sulfur carrier)-SH + 2 reduced [2Fe-2S]-[ferredoxin] + 2 S-adenosyl-L-methionine = (sulfur carrier)-H + biotin + 2 5'-deoxyadenosine + 2 L-methionine + 2 oxidized [2Fe-2S]-[ferredoxin] [RHEA:22060]

Not placed at a step:
Member: malonyl-[acyl-carrier protein] O-methyltransferase (EC 2.1.1.197). Genes: bioC (EAY64_01135, A0A454JN22)
  malonyl-[ACP] + S-adenosyl-L-methionine = malonyl-[ACP] methyl ester + S-adenosyl-L-homocysteine [RHEA:17105]
Member: 8-amino-7-oxononanoate synthase (EC 2.3.1.47). Genes: bioF (EAY64_01120, A0A454JN99)
  6-carboxyhexanoyl-[ACP] + L-alanine + H(+) = (8S)-8-amino-7-oxononanoate + holo-[ACP] + CO2 [RHEA:42288]
Member: pimeloyl-[acyl-carrier protein] methyl ester esterase (EC 3.1.1.85). Genes: bioH (EAY64_01130, A0A454JN41)
  6-carboxyhexanoyl-[ACP] methyl ester + H2O = 6-carboxyhexanoyl-[ACP] + methanol + H(+) [RHEA:42700]

Pathway: biotin biosynthesis (cofactor biosynthesis) in Aquitalea palustris.
